Nucleotide excision repair - Staphylococcus auricularis
KEGG pathway saul03420
Organism: Staphylococcus auricularis (Prokaryotes > Bacteria > Bacilli > Staphylococcus)
Derived from the reference map by orthology, which does not show that the pathway is active here.
Class: Genetic Information Processing > Replication and repair

Genes
mfd (I6G39_01495): transcription-repair coupling factor [K03723; EC 5.6.2.4]
uvrA (I6G39_08995): excinuclease ABC subunit UvrA [K03701]
uvrB (I6G39_09000): excinuclease ABC subunit UvrB [K03702]
uvrC (I6G39_07580): excinuclease ABC subunit UvrC [K03703]
pcrA (I6G39_03995): DNA helicase PcrA [K03657; EC 5.6.2.4]
polA (I6G39_05185): DNA polymerase I [K02335; EC 2.7.7.7]
ligA (I6G39_04000): NAD-dependent DNA ligase LigA [K01972; EC 6.5.1.2]
